One subsystem of AGORA2 Clostridium senegalense JC122, a genome-scale metabolic model of Clostridium senegalense JC122, version 2.01: 11 reactions and 7 genes.

reaction | equation | compartment | EC | gene rule | PMID
1-deoxy-D-xylulose 5-phosphate synthase | Glyceraldehyde 3-phosphate + H+ + Pyruvate -> CO2 + 1-deoxy-D-xylulose 5-phosphate | cytosol | 4.1.3.37 | CSGHG_RS02160 | -
1-deoxy-D-xylulose reductoisomerase, reversible | 1-deoxy-D-xylulose 5-phosphate + H+ + NADPH <-> 2-C-methyl-D-erythritol 4-phosphate + NADP+ | cytosol | 1.1.1.267 | CSGHG_RS03460 | -
2-C-methyl-D-erythritol 4-phosphate cytidylyltransferase | 2-C-methyl-D-erythritol 4-phosphate + CTP + H+ -> 4-(cytidine 5-diphospho)-2-C-methyl-D-erythritol + Diphosphate | cytosol | 2.7.7.60 | CSGHG_RS11585 | -
4-(cytidine 5-diphospho)-2-C-methyl-D-erythritol kinase | 4-(cytidine 5-diphospho)-2-C-methyl-D-erythritol + ATP -> 2-phospho-4-(cytidine 5-diphospho)-2-C-methyl-D-erythritol + ADP + H+ | cytosol | 2.7.1.148 | CSGHG_RS07590 | -
2-C-methyl-D-erythritol 2,4-cyclodiphosphate synthase | 2-phospho-4-(cytidine 5-diphospho)-2-C-methyl-D-erythritol -> 2-C-methyl-D-erythritol 2,4-cyclodiphosphate + CMP | cytosol | 4.6.1.12 | CSGHG_RS07990 | -
2C-methyl-D-erythritol 2,4 cyclodiphosphate dehydratase | 2-C-methyl-D-erythritol 2,4-cyclodiphosphate + NADH -> 1-hydroxy-2-methyl-2-(E)-butenyl 4-diphosphate + H2O + NAD+ | cytosol | 1.17.7.1 | CSGHG_RS03450 | -
1-hydroxy-2-methyl-2-(E)-butenyl 4-diphosphate reductase (dmpp) | 1-hydroxy-2-methyl-2-(E)-butenyl 4-diphosphate + H+ + NADH -> Dimethylallyl diphosphate + H2O + NAD+ | cytosol | 1.17.1.2 | - | -
geranylgeranyltranstransferase | 2-trans,6-trans,10-trans-geranylgeranyl diphosphate(3-) + Isopentenyl diphosphate -> all-trans-Pentaprenyl diphosphate + Diphosphate | cytosol | 2.5.1.81 | CSGHG_RS04975 | -
trans-pentaprenyltranstransferase | Isopentenyl diphosphate + all-trans-Pentaprenyl diphosphate -> all-trans-Hexaprenyl diphosphate + Diphosphate | cytosol | 2.5.1.90 | CSGHG_RS04975 | -
trans-hexaprenyltranstransferase | all-trans-Hexaprenyl diphosphate + Isopentenyl diphosphate -> all-trans-Heptaprenyl diphosphate + Diphosphate | cytosol | 2.5.1.30 | unknown gene and CSGHG_RS04975 | -
all-trans-Heptaprenyltransferase | all-trans-Heptaprenyl diphosphate + Isopentenyl diphosphate -> all-trans-Octaprenyl diphosphate + Diphosphate | cytosol | 2.5.1.90 | - | -

Genes: CSGHG_RS07590, CSGHG_RS03460, CSGHG_RS02160, CSGHG_RS04975, CSGHG_RS03450, CSGHG_RS07990, CSGHG_RS11585

Subsystem: Terpenoid backbone biosynthesis